Organism: Pedobacter insulae. Proteins placed by automatic annotation (unreviewed entries).

Member: UDP-3-O-(3-hydroxymyristoyl)glucosamine N-acyltransferase (EC 2.3.1.191). Genes: lpxD (SAMN04489864_105140, A0A1I2XCD2)
  a UDP-3-O-[(3R)-3-hydroxyacyl]-alpha-D-glucosamine + a (3R)-hydroxyacyl-[ACP] = a UDP-2-N,3-O-bis[(3R)-3-hydroxyacyl]-alpha-D-glucosamine + holo-[ACP] + H(+) [RHEA:53836]

Pathway: LPS lipid A biosynthesis (bacterial outer membrane biogenesis) in Pedobacter insulae.
